N(7)-methylguanine-tRNA biosynthesis in Peribacillus glennii

Class: tRNA modification. Proteins placed by automatic annotation (unreviewed entries).

Member: tRNA (guanine(46)-N(7))-methyltransferase (EC 2.1.1.33). Genes: trmB (D0466_01415, A0A372LIS6)
  guanosine(46) in tRNA + S-adenosyl-L-methionine = N(7)-methylguanosine(46) in tRNA + S-adenosyl-L-homocysteine [RHEA:42708]
